A KEGG organism pathway
Organism: Melittangium boletus (Prokaryotes > Bacteria > Myxococcota > Melittangium)
Genes are placed on KEGG's reference pathway by orthology. The organism may not use every step.
Only part of this genome's gene assignments is listed here.

Reactions
2,5-Dichloro-carboxymethylenebut-2-en-4-olide => 2,5-Dichloro-4-oxohex-2-enedioate. 2,5-Dichloro-carboxymethylenebut-2-en-4-olide + H2O <=> 2,5-Dichloro-4-oxohex-2-enedioate (R06835, EC 3.1.1.45). Catalysed by carboxymethylenebutenolidase: MEBOL_002594, MEBOL_006782.
cis-2-Chloro-4-carboxymethylenebut-2-en-1,4-olide => 2-Chloromaleylacetate. cis-2-Chloro-4-carboxymethylenebut-2-en-1,4-olide + H2O <=> 2-Chloromaleylacetate (R05511, EC 3.1.1.45). Catalysed by carboxymethylenebutenolidase: MEBOL_002594, MEBOL_006782.
trans-4-Carboxymethylenebut-2-en-4-olide => 2-Maleylacetate. trans-4-Carboxymethylenebut-2-en-4-olide + H2O <=> 2-Maleylacetate (R06838, EC 3.1.1.45). Catalysed by carboxymethylenebutenolidase: MEBOL_002594, MEBOL_006782.
cis-4-Carboxymethylenebut-2-en-4-olide => 2-Maleylacetate. cis-4-Carboxymethylenebut-2-en-4-olide + H2O <=> 2-Maleylacetate (R03893, EC 3.1.1.45). Catalysed by carboxymethylenebutenolidase: MEBOL_002594, MEBOL_006782.
Protoanemonin => cis-Acetylacrylate. Protoanemonin + H2O <=> cis-Acetylacrylate (R05510, EC 3.1.1.45). Catalysed by carboxymethylenebutenolidase: MEBOL_002594, MEBOL_006782.
2,3,5-Trichlorodienelactone => 2,3,5-Trichloromaleylacetate. 2,3,5-Trichlorodienelactone + H2O <=> 2,3,5-Trichloromaleylacetate (R09136, EC 3.1.1.45). Catalysed by carboxymethylenebutenolidase: MEBOL_002594, MEBOL_006782.

Name of this pathway: Chlorocyclohexane and chlorobenzene degradation - Melittangium boletus
KEGG pathway mbd00361
Class: Metabolism > Xenobiotics biodegradation and metabolism
